One subsystem of EMBL GEMs Pseudoalteromonas ruthenica CP76, a genome-scale metabolic model of Pseudoalteromonas ruthenica CP76: 3 reactions and 3 genes.
The model file names no subsystems; reactions are grouped by the subsystem or pathway that their identifiers have in BiGG, VMH, KEGG or MetaCyc, so a group may be only a fragment of its pathway.

1. Formate Dehydrogenase (ferrocytochrome c6) (periplasm)
   Formate [cytosol] + 2 Ferricytochrome c6 [periplasm] -> CO2 [cytosol] + H+ [cytosol] + 2 Ferrocytochrome c6 [periplasm]
   Genes: WP_022945368.1

2. Glycolate oxidase, EC 1.1.3.15
   Glycolate + O2 -> Glyoxylate + Hydrogen peroxide  (cytosol)
   Genes: WP_022946888.1

3. Glyoxylate oxidase
   Glyoxylate + H2O + NAD+ -> 2 H+ + NADH + Oxalate  (cytosol)
   Genes: WP_022945370.1

Subsystem: Glyoxylate and dicarboxylate metabolism